# Lj6g3v2006220 targets (part 3 of 3)

Organism: Lotus japonicus
Source: PlantRegMap
Method: promoter scan with the factor's binding motif, no further support

Genes with the motif in their promoter, continued:
Lj3g3v1113610, Lj3g3v1113630, Lj3g3v1114700, Lj3g3v1114720, Lj3g3v1128840, Lj3g3v1128980, Lj3g3v1129030, Lj3g3v1130070, Lj3g3v1130080, Lj3g3v1131090, Lj3g3v1131100, Lj3g3v1131210, Lj3g3v1132620, Lj3g3v1132690, Lj3g3v1145890, Lj3g3v1204580, Lj3g3v1225610, Lj3g3v1238810, Lj3g3v1238840, Lj3g3v1238860, Lj3g3v1261030, Lj3g3v1261170.3, Lj3g3v1293360, Lj3g3v1293370, Lj3g3v1294570,
Lj3g3v1294660, Lj3g3v1295830, Lj3g3v1295910, Lj3g3v1297000, Lj3g3v1297030, Lj3g3v1297290, Lj3g3v1297300, Lj3g3v1313790, Lj3g3v1339060, Lj3g3v1339080, Lj3g3v1340280, Lj3g3v1340340, Lj3g3v1340350, Lj3g3v1340380, Lj3g3v1340410, Lj3g3v1342660, Lj3g3v1353730, Lj3g3v1377970, Lj3g3v1378130, Lj3g3v1378250, Lj3g3v1378260, Lj3g3v1378310, Lj3g3v1378320, Lj3g3v1393750, Lj3g3v1393760,
Lj3g3v1393800, Lj3g3v1393810, Lj3g3v1403880, Lj3g3v1403950, Lj3g3v1404090, Lj3g3v1404100, Lj3g3v1407300, Lj3g3v1407310, Lj3g3v1407340, Lj3g3v1407370, Lj3g3v1407390, Lj3g3v1407430, Lj3g3v1407460, Lj3g3v1407480, Lj3g3v1407490, Lj3g3v1411760, Lj3g3v1421780, Lj3g3v1422950, Lj3g3v1428130, Lj3g3v1440200, Lj3g3v1451440, Lj3g3v1473580, Lj3g3v1475610, Lj3g3v1475660, Lj3g3v1475670,
Lj3g3v1475800, Lj3g3v1528070, Lj3g3v1541190, Lj3g3v1541420, Lj3g3v1571320, Lj3g3v1581530, Lj3g3v1581610, Lj3g3v1591630, Lj3g3v1591640, Lj3g3v1591670, Lj3g3v1602790, Lj3g3v1603890, Lj3g3v1604060, Lj3g3v1606140, Lj3g3v1631570, Lj3g3v1631780, Lj3g3v1631900, Lj3g3v1642010, Lj3g3v1642020, Lj3g3v1642100, Lj3g3v1642110, Lj3g3v1642120, Lj3g3v1665640, Lj3g3v1665810, Lj3g3v1665820,
Lj3g3v1665990, Lj3g3v1666000, Lj3g3v1667280, Lj3g3v1667290, Lj3g3v1683560, Lj3g3v1684590, Lj3g3v1684640, Lj3g3v1716740, Lj3g3v1729120, Lj3g3v1729130, Lj3g3v1739320, Lj3g3v1770600, Lj3g3v1770610, Lj3g3v1770690, Lj3g3v1770710, Lj3g3v1773040, Lj3g3v1776230, Lj3g3v1788860, Lj3g3v1790320, Lj3g3v1820810, Lj3g3v1831960, Lj3g3v1832020, Lj3g3v1834120, Lj3g3v1834130, Lj3g3v1834150,
Lj3g3v1834210, Lj3g3v1855580, Lj3g3v1876060, Lj3g3v1876070, Lj3g3v1876080, Lj3g3v1876210, Lj3g3v1906560, Lj3g3v1918720, Lj3g3v1953330, Lj3g3v1953470, Lj3g3v1953550, Lj3g3v1953560, Lj3g3v1956730, Lj3g3v1957890, Lj3g3v1981150, Lj3g3v1981260, Lj3g3v1981280, Lj3g3v1981300, Lj3g3v1982310, Lj3g3v1983390, Lj3g3v1983400, Lj3g3v1983520, Lj3g3v1993750, Lj3g3v1993770, Lj3g3v1993810,
Lj3g3v1993830, Lj3g3v1993910, Lj3g3v2027040, Lj3g3v2027050, Lj3g3v2027110, Lj3g3v2027150, Lj3g3v2027310, Lj3g3v2027420, Lj3g3v2040030, Lj3g3v2040170, Lj3g3v2054350, Lj3g3v2054370, Lj3g3v2054390, Lj3g3v2057520, Lj3g3v2064850, Lj3g3v2075880, Lj3g3v2085930, Lj3g3v2097070, Lj3g3v2108180, Lj3g3v2172630, Lj3g3v2185860, Lj3g3v2210320, Lj3g3v2210330, Lj3g3v2210340, Lj3g3v2210370,
Lj3g3v2210380, Lj3g3v2210420, Lj3g3v2210430, Lj3g3v2210440, Lj3g3v2236890, Lj3g3v2247040, Lj3g3v2247070, Lj3g3v2247150, Lj3g3v2272420, Lj3g3v2285480, Lj3g3v2285490, Lj3g3v2296580, Lj3g3v2309740, Lj3g3v2309990, Lj3g3v2310000, Lj3g3v2314190, Lj3g3v2315310, Lj3g3v2315320, Lj3g3v2315390, Lj3g3v2316610, Lj3g3v2316670, Lj3g3v2317830, Lj3g3v2317900, Lj3g3v2317910, Lj3g3v2317920,
Lj3g3v2318050, Lj3g3v2318140, Lj3g3v2318350, Lj3g3v2320620, Lj3g3v2330850, Lj3g3v2340910, Lj3g3v2340930, Lj3g3v2341020, Lj3g3v2341030, Lj3g3v2341040, Lj3g3v2341050, Lj3g3v2341060, Lj3g3v2341070, Lj3g3v2385360, Lj3g3v2388660, Lj3g3v2388750, Lj3g3v2414040, Lj3g3v2414270, Lj3g3v2441710, Lj3g3v2442100, Lj3g3v2443200, Lj3g3v2443260, Lj3g3v2453350, Lj3g3v2476580, Lj3g3v2477610,
Lj3g3v2477710, Lj3g3v2484060, Lj3g3v2484070, Lj3g3v2484130, Lj3g3v2515230, Lj3g3v2515240, Lj3g3v2515290, Lj3g3v2515300, Lj3g3v2515470, Lj3g3v2563430, Lj3g3v2575520, Lj3g3v2575760, Lj3g3v2575770, Lj3g3v2576210, Lj3g3v2576430, Lj3g3v2576570, Lj3g3v2576610, Lj3g3v2576820, Lj3g3v2576910, Lj3g3v2576930, Lj3g3v2576940, Lj3g3v2576950, Lj3g3v2576960, Lj3g3v2634540, Lj3g3v2655630,
Lj3g3v2661300, Lj3g3v2661910, Lj3g3v2661930, Lj3g3v2661960, Lj3g3v2661980, Lj3g3v2664330, Lj3g3v2664340, Lj3g3v2664380, Lj3g3v2664400, Lj3g3v2691710, Lj3g3v2691740, Lj3g3v2693070, Lj3g3v2693140, Lj3g3v2693320, Lj3g3v2693330, Lj3g3v2693340, Lj3g3v2693350, Lj3g3v2693360, Lj3g3v2693390, Lj3g3v2693430, Lj3g3v2693480, Lj3g3v2706660, Lj3g3v2707740, Lj3g3v2719930, Lj3g3v2719940,
Lj3g3v2722480, Lj3g3v2735070, Lj3g3v2735080, Lj3g3v2737480, Lj3g3v2742980, Lj3g3v2768200, Lj3g3v2781600, Lj3g3v2807880, Lj3g3v2807890, Lj3g3v2809180, Lj3g3v2809290, Lj3g3v2810110, Lj3g3v2837410, Lj3g3v2838520, Lj3g3v2848800, Lj3g3v2850090, Lj3g3v2850100, Lj3g3v2886950, Lj3g3v2887020, Lj3g3v2887120, Lj3g3v2887130, Lj3g3v2908380, Lj3g3v2921050, Lj3g3v2921090, Lj3g3v2948590,
Lj3g3v2949670, Lj3g3v2970750, Lj3g3v2971790, Lj3g3v2983930, Lj3g3v3006140, Lj3g3v3016620, Lj3g3v3031050, Lj3g3v3032060, Lj3g3v3032110, Lj3g3v3033170, Lj3g3v3033230, Lj3g3v3054560, Lj3g3v3056610, Lj3g3v3056620, Lj3g3v3056690, Lj3g3v3056700, Lj3g3v3056820, Lj3g3v3056830, Lj3g3v3056850, Lj3g3v3068990, Lj3g3v3079200, Lj3g3v3085480, Lj3g3v3085750, Lj3g3v3085770, Lj3g3v3085790,
Lj3g3v3085810, Lj3g3v3085950, Lj3g3v3086170, Lj3g3v3087450, Lj3g3v3097570, Lj3g3v3107610, Lj3g3v3132880, Lj3g3v3199770, Lj3g3v3235400, Lj3g3v3236500, Lj3g3v3236720, Lj3g3v3261480, Lj3g3v3261490, Lj3g3v3312880, Lj3g3v3315960, Lj3g3v3337540, Lj3g3v3337550, Lj3g3v3337560, Lj3g3v3337580, Lj3g3v3337610, Lj3g3v3337630, Lj3g3v3337640, Lj3g3v3360750, Lj3g3v3363470, Lj3g3v3363490,
Lj3g3v3363540, Lj3g3v3375960, Lj3g3v3376500, Lj3g3v3386650, Lj3g3v3430220, Lj3g3v3451370, Lj3g3v3453440, Lj3g3v3475640, Lj3g3v3500130, Lj3g3v3510290, Lj3g3v3513440, Lj3g3v3513700, Lj3g3v3513790, Lj3g3v3523850, Lj3g3v3525950, Lj3g3v3525980, Lj3g3v3527380, Lj3g3v3541690, Lj3g3v3541710, Lj3g3v3541720, Lj3g3v3557040, Lj3g3v3613600, Lj3g3v3615680, Lj3g3v3627890, Lj3g3v3638950,
Lj3g3v3638970, Lj3g3v3639010, Lj3g3v3639020, Lj3g3v3639030, Lj3g3v3639120, Lj3g3v3639200, Lj3g3v3639410, Lj3g3v3639570, Lj3g3v3639720, Lj3g3v3639730, Lj3g3v3639780, Lj3g3v3639850, Lj3g3v3640200, Lj3g3v3640210, Lj3g3v3666610, Lj3g3v3678750, Lj3g3v3689870, Lj3g3v3689950, Lj3g3v3690080, Lj3g3v3690090, Lj3g3v3690100, Lj3g3v3701240, Lj3g3v3725500, Lj3g3v3725550, Lj3g3v3737700,
Lj3g3v3747850, Lj3g3v3752330, Lj3g3v3754400, Lj4g3v0000070, Lj4g3v0002140, Lj4g3v0014330, Lj4g3v0015340, Lj4g3v0070940, Lj4g3v0072180, Lj4g3v0072320, Lj4g3v0072460, Lj4g3v0073480, Lj4g3v0073500, Lj4g3v0073510, Lj4g3v0073530, Lj4g3v0073540, Lj4g3v0095170, Lj4g3v0119570, Lj4g3v0119580, Lj4g3v0119850, Lj4g3v0119900, Lj4g3v0119930, Lj4g3v0120010, Lj4g3v0120020, Lj4g3v0120030,
Lj4g3v0120270, Lj4g3v0120280, Lj4g3v0120320, Lj4g3v0133530, Lj4g3v0137730, Lj4g3v0137760, Lj4g3v0147770, Lj4g3v0148810, Lj4g3v0149380, Lj4g3v0149390, Lj4g3v0149400, Lj4g3v0149430, Lj4g3v0151560.2, Lj4g3v0151610, Lj4g3v0151620, Lj4g3v0153820, Lj4g3v0163990, Lj4g3v0166090, Lj4g3v0166220, Lj4g3v0166430, Lj4g3v0177480, Lj4g3v0177630, Lj4g3v0177640, Lj4g3v0177650, Lj4g3v0189960,
Lj4g3v0244060, Lj4g3v0254390, Lj4g3v0280970, Lj4g3v0281020, Lj4g3v0286210, Lj4g3v0288340, Lj4g3v0298390, Lj4g3v0299420, Lj4g3v0299440, Lj4g3v0335760, Lj4g3v0335820, Lj4g3v0335830, Lj4g3v0336300, Lj4g3v0336350, Lj4g3v0336590, Lj4g3v0336600, Lj4g3v0336610, Lj4g3v0336620, Lj4g3v0336800, Lj4g3v0336860, Lj4g3v0338110, Lj4g3v0338620, Lj4g3v0340660, Lj4g3v0340840, Lj4g3v0341040,
Lj4g3v0365710, Lj4g3v0386220, Lj4g3v0411580, Lj4g3v0423030, Lj4g3v0423110, Lj4g3v0423150, Lj4g3v0423160, Lj4g3v0423200, Lj4g3v0423230, Lj4g3v0450110, Lj4g3v0450170, Lj4g3v0450270, Lj4g3v0450280, Lj4g3v0450510, Lj4g3v0450590, Lj4g3v0450650, Lj4g3v0450680, Lj4g3v0450710, Lj4g3v0450760, Lj4g3v0450870, Lj4g3v0451270, Lj4g3v0451340, Lj4g3v0462400, Lj4g3v0462510, Lj4g3v0462540,
Lj4g3v0462570, Lj4g3v0462650, Lj4g3v0462670, Lj4g3v0462680, Lj4g3v0462690, Lj4g3v0462710, Lj4g3v0462720, Lj4g3v0462740, Lj4g3v0473170, Lj4g3v0473200, Lj4g3v0473420, Lj4g3v0483960, Lj4g3v0484330, Lj4g3v0484340, Lj4g3v0484360, Lj4g3v0484390, Lj4g3v0484400, Lj4g3v0484760, Lj4g3v0484910, Lj4g3v0485110, Lj4g3v0485390, Lj4g3v0485400, Lj4g3v0485610, Lj4g3v0485680, Lj4g3v0485710,
Lj4g3v0485930, Lj4g3v0485940, Lj4g3v0486130, Lj4g3v0496740, Lj4g3v0496770, Lj4g3v0496780, Lj4g3v0506930, Lj4g3v0510080, Lj4g3v0510290, Lj4g3v0573960, Lj4g3v0575400, Lj4g3v0575570, Lj4g3v0586760, Lj4g3v0586790, Lj4g3v0587820, Lj4g3v0599880, Lj4g3v0609900, Lj4g3v0620090, Lj4g3v0620110, Lj4g3v0620180, Lj4g3v0620780, Lj4g3v0631170, Lj4g3v0632200, Lj4g3v0633320, Lj4g3v0633420,
Lj4g3v0633570, Lj4g3v0644020, Lj4g3v0644090, Lj4g3v0654140, Lj4g3v0654200, Lj4g3v0654210, Lj4g3v0654240, Lj4g3v0654280, Lj4g3v0654310, Lj4g3v0654420, Lj4g3v0654470, Lj4g3v0654670, Lj4g3v0668010, Lj4g3v0668030, Lj4g3v0668150, Lj4g3v0668170, Lj4g3v0668390, Lj4g3v0669740, Lj4g3v0669810, Lj4g3v0669830, Lj4g3v0680920, Lj4g3v0685430, Lj4g3v0686480, Lj4g3v0709680, Lj4g3v0732800,
Lj4g3v0756970, Lj4g3v0758010, Lj4g3v0758180, Lj4g3v0768480, Lj4g3v0768600, Lj4g3v0770840, Lj4g3v0770890, Lj4g3v0770910, Lj4g3v0771140, Lj4g3v0772180, Lj4g3v0783210, Lj4g3v0793280, Lj4g3v0816690, Lj4g3v0843260, Lj4g3v0843280, Lj4g3v0867470, Lj4g3v0867530, Lj4g3v0877630, Lj4g3v0877640, Lj4g3v0877670, Lj4g3v0879020, Lj4g3v0879070, Lj4g3v0879120, Lj4g3v0879140, Lj4g3v0879180,
Lj4g3v0879200, Lj4g3v0879210, Lj4g3v0911390, Lj4g3v0959990, Lj4g3v0962200, Lj4g3v0962290, Lj4g3v0974400, Lj4g3v0985590, Lj4g3v0985710, Lj4g3v0985720, Lj4g3v0987810, Lj4g3v0987820, Lj4g3v0998900, Lj4g3v0998910, Lj4g3v1034370, Lj4g3v1037750, Lj4g3v1062130, Lj4g3v1062220, Lj4g3v1062230, Lj4g3v1073620, Lj4g3v1073790, Lj4g3v1085030, Lj4g3v1089340, Lj4g3v1089460, Lj4g3v1090510,
Lj4g3v1090530, Lj4g3v1097270, Lj4g3v1107550, Lj4g3v1107560, Lj4g3v1107580, Lj4g3v1107780, Lj4g3v1107790, Lj4g3v1107980, Lj4g3v1108140, Lj4g3v1130570, Lj4g3v1140610, Lj4g3v1151770, Lj4g3v1151790, Lj4g3v1151860, Lj4g3v1152950, Lj4g3v1152960, Lj4g3v1152980, Lj4g3v1152990, Lj4g3v1153100, Lj4g3v1153110, Lj4g3v1154470, Lj4g3v1154480, Lj4g3v1156590, Lj4g3v1200870, Lj4g3v1201970,
Lj4g3v1202070, Lj4g3v1202190, Lj4g3v1202200, Lj4g3v1202210, Lj4g3v1212390, Lj4g3v1212400, Lj4g3v1212410, Lj4g3v1215080, Lj4g3v1217120, Lj4g3v1218320, Lj4g3v1219430, Lj4g3v1220440, Lj4g3v1223770, Lj4g3v1223780, Lj4g3v1223830, Lj4g3v1235920, Lj4g3v1235940, Lj4g3v1259110, Lj4g3v1259130, Lj4g3v1261360, Lj4g3v1261370, Lj4g3v1273690, Lj4g3v1273770, Lj4g3v1273840, Lj4g3v1285010,
Lj4g3v1285030, Lj4g3v1286080, Lj4g3v1286120, Lj4g3v1286130, Lj4g3v1286150, Lj4g3v1286180, Lj4g3v1288460, Lj4g3v1303730, Lj4g3v1303740, Lj4g3v1315020, Lj4g3v1316300, Lj4g3v1327570, Lj4g3v1327680, Lj4g3v1327690, Lj4g3v1329150, Lj4g3v1329670, Lj4g3v1329690, Lj4g3v1329710, Lj4g3v1329730, Lj4g3v1329920, Lj4g3v1330120, Lj4g3v1330360, Lj4g3v1331720, Lj4g3v1333240, Lj4g3v1333360,
Lj4g3v1333370, Lj4g3v1333400, Lj4g3v1333540, Lj4g3v1334820, Lj4g3v1335240, Lj4g3v1335280, Lj4g3v1335360, Lj4g3v1335580, Lj4g3v1345700, Lj4g3v1345710, Lj4g3v1345750, Lj4g3v1345760, Lj4g3v1366850, Lj4g3v1388190, Lj4g3v1388230, Lj4g3v1388370, Lj4g3v1388380, Lj4g3v1388430, Lj4g3v1388440, Lj4g3v1388450, Lj4g3v1388630, Lj4g3v1388810, Lj4g3v1388880, Lj4g3v1388890, Lj4g3v1388920,
Lj4g3v1388940, Lj4g3v1388950, Lj4g3v1389080, Lj4g3v1389160, Lj4g3v1389380, Lj4g3v1389390, Lj4g3v1399890, Lj4g3v1399950, Lj4g3v1399960, Lj4g3v1414210, Lj4g3v1428540, Lj4g3v1438560, Lj4g3v1440690, Lj4g3v1440780, Lj4g3v1474150, Lj4g3v1489350, Lj4g3v1500410, Lj4g3v1512570, Lj4g3v1514850, Lj4g3v1539290, Lj4g3v1539400, Lj4g3v1539410, Lj4g3v1561740, Lj4g3v1572800, Lj4g3v1586940,
Lj4g3v1586950, Lj4g3v1596990, Lj4g3v1597110, Lj4g3v1597120, Lj4g3v1599270, Lj4g3v1614620, Lj4g3v1634180, Lj4g3v1635210, Lj4g3v1635220, Lj4g3v1635340, Lj4g3v1635380, Lj4g3v1635390, Lj4g3v1635450, Lj4g3v1635460, Lj4g3v1645590, Lj4g3v1660960, Lj4g3v1682040, Lj4g3v1683060, Lj4g3v1683180, Lj4g3v1683260, Lj4g3v1708630, Lj4g3v1719690, Lj4g3v1719710, Lj4g3v1720860, Lj4g3v1720870,
Lj4g3v1720890, Lj4g3v1721950, Lj4g3v1725050, Lj4g3v1748320, Lj4g3v1789210, Lj4g3v1813490, Lj4g3v1813510, Lj4g3v1876860, Lj4g3v1877090, Lj4g3v1880330, Lj4g3v1880800, Lj4g3v1881070, Lj4g3v1881260, Lj4g3v1881360, Lj4g3v1881500, Lj4g3v1881530, Lj4g3v1881590, Lj4g3v1881600, Lj4g3v1881800, Lj4g3v1881970, Lj4g3v1893240, Lj4g3v1894500, Lj4g3v1896180, Lj4g3v1896530, Lj4g3v1896540,
Lj4g3v1933240, Lj4g3v1934510, Lj4g3v1968810, Lj4g3v1970870, Lj4g3v1983400, Lj4g3v1983460, Lj4g3v1983580, Lj4g3v2015140, Lj4g3v2020420, Lj4g3v2020430, Lj4g3v2020550, Lj4g3v2023760, Lj4g3v2023950, Lj4g3v2024010, Lj4g3v2036090, Lj4g3v2058320, Lj4g3v2081440, Lj4g3v2081480, Lj4g3v2091490, Lj4g3v2093770, Lj4g3v2096040, Lj4g3v2118280, Lj4g3v2120410, Lj4g3v2120460, Lj4g3v2121690,
Lj4g3v2121710, Lj4g3v2137120, Lj4g3v2139470, Lj4g3v2139950, Lj4g3v2140000, Lj4g3v2140170, Lj4g3v2140230, Lj4g3v2141350, Lj4g3v2151420, Lj4g3v2172480, Lj4g3v2172780, Lj4g3v2191460, Lj4g3v2191480, Lj4g3v2192540, Lj4g3v2193560, Lj4g3v2203590, Lj4g3v2213650, Lj4g3v2214830, Lj4g3v2214880, Lj4g3v2214960, Lj4g3v2215050, Lj4g3v2215150, Lj4g3v2215390, Lj4g3v2215440, Lj4g3v2225660,
Lj4g3v2225670, Lj4g3v2249020, Lj4g3v2252440, Lj4g3v2253530, Lj4g3v2253570, Lj4g3v2265220, Lj4g3v2265230, Lj4g3v2265240, Lj4g3v2267480, Lj4g3v2270870, Lj4g3v2289240, Lj4g3v2293380, Lj4g3v2295560, Lj4g3v2313590, Lj4g3v2313620, Lj4g3v2313640, Lj4g3v2325810, Lj4g3v2337960, Lj4g3v2348000, Lj4g3v2364130, Lj4g3v2364140, Lj4g3v2364200, Lj4g3v2373740, Lj4g3v2374840, Lj4g3v2376220,
Lj4g3v2378360, Lj4g3v2400650, Lj4g3v2400680, Lj4g3v2400980, Lj4g3v2406420, Lj4g3v2406430, Lj4g3v2406440, Lj4g3v2434980, Lj4g3v2456240, Lj4g3v2468330, Lj4g3v2468360, Lj4g3v2512850, Lj4g3v2523910, Lj4g3v2527070, Lj4g3v2528100, Lj4g3v2573960, Lj4g3v2575010, Lj4g3v2577120, Lj4g3v2578290, Lj4g3v2579320, Lj4g3v2580380, Lj4g3v2603590, Lj4g3v2603640, Lj4g3v2603790, Lj4g3v2603820,
Lj4g3v2604030, Lj4g3v2604230, Lj4g3v2604240, Lj4g3v2604360, Lj4g3v2604710, Lj4g3v2616120, Lj4g3v2618240, Lj4g3v2618310, Lj4g3v2618510, Lj4g3v2628770, Lj4g3v2641060, Lj4g3v2641110, Lj4g3v2655220, Lj4g3v2655230, Lj4g3v2678610, Lj4g3v2691860, Lj4g3v2692070, Lj4g3v2692350, Lj4g3v2704750, Lj4g3v2704760, Lj4g3v2717070, Lj4g3v2717160, Lj4g3v2728250, Lj4g3v2728260, Lj4g3v2742850,
Lj4g3v2754280, Lj4g3v2754350, Lj4g3v2775550, Lj4g3v2775620, Lj4g3v2785670, Lj4g3v2785730, Lj4g3v2801600, Lj4g3v2801760, Lj4g3v2803790, Lj4g3v2820000, Lj4g3v2820010, Lj4g3v2824380, Lj4g3v2824390, Lj4g3v2845120, Lj4g3v2846270, Lj4g3v2860610, Lj4g3v2882220, Lj4g3v2882260, Lj4g3v2916480, Lj4g3v2917640, Lj4g3v2928710, Lj4g3v2951130, Lj4g3v2963440, Lj4g3v2973660, Lj4g3v2976910,
Lj4g3v2989060, Lj4g3v3002350, Lj4g3v3002410, Lj4g3v3002440, Lj4g3v3014480, Lj4g3v3014750, Lj4g3v3015240, Lj4g3v3015250, Lj4g3v3015260, Lj4g3v3019480, Lj4g3v3059260, Lj4g3v3061540, Lj4g3v3082790, Lj4g3v3093940, Lj4g3v3099180, Lj4g3v3099190, Lj4g3v3099230, Lj4g3v3099240, Lj4g3v3099320, Lj4g3v3099520, Lj4g3v3099560, Lj4g3v3112720, Lj4g3v3112910, Lj4g3v3112950, Lj4g3v3113250,
Lj4g3v3113650, Lj4g3v3113780, Lj4g3v3113870, Lj4g3v3113920, Lj4g3v3114080, Lj4g3v3114820, Lj4g3v3114850, Lj4g3v3114860, Lj4g3v3115030, Lj5g3v0035390, Lj5g3v0065670, Lj5g3v0067760, Lj5g3v0085030, Lj5g3v0085150, Lj5g3v0085160, Lj5g3v0108360, Lj5g3v0108630, Lj5g3v0108660, Lj5g3v0108670, Lj5g3v0155470, Lj5g3v0186640, Lj5g3v0196860, Lj5g3v0196900, Lj5g3v0197030, Lj5g3v0218100,
Lj5g3v0218110, Lj5g3v0243280, Lj5g3v0243290, Lj5g3v0255700, Lj5g3v0265860, Lj5g3v0276970, Lj5g3v0279060, Lj5g3v0279370, Lj5g3v0290600, Lj5g3v0295920, Lj5g3v0296230, Lj5g3v0309030, Lj5g3v0322410, Lj5g3v0348750, Lj5g3v0391450, Lj5g3v0391460, Lj5g3v0402680, Lj5g3v0403740, Lj5g3v0403750, Lj5g3v0404840, Lj5g3v0404910, Lj5g3v0404930, Lj5g3v0404940, Lj5g3v0406130, Lj5g3v0409290,
Lj5g3v0433700, Lj5g3v0433780, Lj5g3v0434860, Lj5g3v0483850, Lj5g3v0509670, Lj5g3v0511010, Lj5g3v0521130, Lj5g3v0526320, Lj5g3v0526440, Lj5g3v0526540, Lj5g3v0528780, Lj5g3v0528970, Lj5g3v0529000, Lj5g3v0529250, Lj5g3v0529510, Lj5g3v0539630, Lj5g3v0539660, Lj5g3v0539690, Lj5g3v0539790, Lj5g3v0539950, Lj5g3v0540110, Lj5g3v0586540, Lj5g3v0586570, Lj5g3v0586870, Lj5g3v0612020,
Lj5g3v0612050, Lj5g3v0614810, Lj5g3v0615030, Lj5g3v0615260, Lj5g3v0615320, Lj5g3v0615410, Lj5g3v0615720, Lj5g3v0615730, Lj5g3v0615750, Lj5g3v0615760, Lj5g3v0615770, Lj5g3v0615850, Lj5g3v0615860, Lj5g3v0615920, Lj5g3v0616100, Lj5g3v0616160, Lj5g3v0616380, Lj5g3v0626500, Lj5g3v0626620, Lj5g3v0626640, Lj5g3v0627050, Lj5g3v0642670, Lj5g3v0642680, Lj5g3v0659460, Lj5g3v0659780,
Lj5g3v0659890, Lj5g3v0659900, Lj5g3v0670010, Lj5g3v0670420, Lj5g3v0681030, Lj5g3v0691270, Lj5g3v0706620, Lj5g3v0710870, Lj5g3v0710960, Lj5g3v0711170, Lj5g3v0712250, Lj5g3v0712320, Lj5g3v0713370, Lj5g3v0724730, Lj5g3v0746920, Lj5g3v0746930, Lj5g3v0767270, Lj5g3v0769500, Lj5g3v0780800, Lj5g3v0805130, Lj5g3v0817380, Lj5g3v0817400, Lj5g3v0817580, Lj5g3v0817590, Lj5g3v0817640,
Lj5g3v0817650, Lj5g3v0817660, Lj5g3v0838850, Lj5g3v0841040, Lj5g3v0841210, Lj5g3v0845640, Lj5g3v0845680, Lj5g3v0855830, Lj5g3v0855840, Lj5g3v0855860, Lj5g3v0868250, Lj5g3v0868260, Lj5g3v0868310, Lj5g3v0868330, Lj5g3v0868370, Lj5g3v0868430, Lj5g3v0871970, Lj5g3v0875350, Lj5g3v0875400, Lj5g3v0875410, Lj5g3v0875550, Lj5g3v0875560, Lj5g3v0875780, Lj5g3v0878190, Lj5g3v0878200,
Lj5g3v0878240, Lj5g3v0878250, Lj5g3v0890560, Lj5g3v0890580, Lj5g3v0890590, Lj5g3v0890620, Lj5g3v0900880, Lj5g3v0921080, Lj5g3v0962290, Lj5g3v0962330, Lj5g3v0962360, Lj5g3v0962550, Lj5g3v0962680, Lj5g3v0962730, Lj5g3v0962740, Lj5g3v0962760, Lj5g3v0962950, Lj5g3v0963060, Lj5g3v0963070, Lj5g3v0963090, Lj5g3v0963120, Lj5g3v0963140, Lj5g3v0963180, Lj5g3v0963200, Lj5g3v0975280,
Lj5g3v0975300, Lj5g3v0975480, Lj5g3v0975490, Lj5g3v0975580, Lj5g3v0975610, Lj5g3v0975620, Lj5g3v0975660, Lj5g3v0975810, Lj5g3v0976250, Lj5g3v0998850, Lj5g3v1003170, Lj5g3v1003370, Lj5g3v1003550, Lj5g3v1003580, Lj5g3v1003940, Lj5g3v1003970, Lj5g3v1003980, Lj5g3v1003990, Lj5g3v1004000, Lj5g3v1004070, Lj5g3v1004080, Lj5g3v1004090, Lj5g3v1004100, Lj5g3v1004280, Lj5g3v1004290,
Lj5g3v1004390, Lj5g3v1014570, Lj5g3v1014750, Lj5g3v1014790, Lj5g3v1014870, Lj5g3v1014910, Lj5g3v1014950, Lj5g3v1014970, Lj5g3v1015080, Lj5g3v1015380, Lj5g3v1015440, Lj5g3v1015480, Lj5g3v1015520, Lj5g3v1015570, Lj5g3v1015580, Lj5g3v1015790, Lj5g3v1017010, Lj5g3v1047140, Lj5g3v1062390, Lj5g3v1062400, Lj5g3v1062440, Lj5g3v1062550, Lj5g3v1097060, Lj5g3v1097080, Lj5g3v1117120,
Lj5g3v1117190, Lj5g3v1117210, Lj5g3v1117310, Lj5g3v1118390, Lj5g3v1118420, Lj5g3v1129500, Lj5g3v1131870, Lj5g3v1131900, Lj5g3v1131910, Lj5g3v1145130, Lj5g3v1145140, Lj5g3v1145150, Lj5g3v1145170, Lj5g3v1145180, Lj5g3v1156330, Lj5g3v1170980, Lj5g3v1174390, Lj5g3v1176780, Lj5g3v1176790, Lj5g3v1176890, Lj5g3v1176900, Lj5g3v1177030, Lj5g3v1187050, Lj5g3v1206520, Lj5g3v1206530,
Lj5g3v1206580, Lj5g3v1206600, Lj5g3v1206610, Lj5g3v1207860, Lj5g3v1207870, Lj5g3v1207880, Lj5g3v1208100, Lj5g3v1208140, Lj5g3v1208390, Lj5g3v1208430, Lj5g3v1212600, Lj5g3v1224660, Lj5g3v1236720, Lj5g3v1262950, Lj5g3v1302280, Lj5g3v1314560, Lj5g3v1314600, Lj5g3v1326730, Lj5g3v1326740, Lj5g3v1329820, Lj5g3v1329830, Lj5g3v1341880, Lj5g3v1354030, Lj5g3v1355040, Lj5g3v1359430,
Lj5g3v1359450, Lj5g3v1401630, Lj5g3v1402640, Lj5g3v1412910, Lj5g3v1412930, Lj5g3v1412970, Lj5g3v1414140, Lj5g3v1415210, Lj5g3v1415240, Lj5g3v1415300, Lj5g3v1427690, Lj5g3v1427710, Lj5g3v1496720, Lj5g3v1497840, Lj5g3v1497860, Lj5g3v1497940, Lj5g3v1497950, Lj5g3v1497960, Lj5g3v1498050, Lj5g3v1498060, Lj5g3v1498070, Lj5g3v1498130, Lj5g3v1500420, Lj5g3v1511530, Lj5g3v1513570,
Lj5g3v1516740, Lj5g3v1533310, Lj5g3v1533320, Lj5g3v1533410, Lj5g3v1533440, Lj5g3v1533510, Lj5g3v1534560, Lj5g3v1548730, Lj5g3v1548840, Lj5g3v1548850, Lj5g3v1596260, Lj5g3v1598490, Lj5g3v1598570, Lj5g3v1599630, Lj5g3v1600780, Lj5g3v1602050, Lj5g3v1602180, Lj5g3v1602190, Lj5g3v1604500, Lj5g3v1605530, Lj5g3v1605540, Lj5g3v1605690, Lj5g3v1615820, Lj5g3v1626860, Lj5g3v1631050,
Lj5g3v1696730, Lj5g3v1696800, Lj5g3v1696840, Lj5g3v1697520, Lj5g3v1697530, Lj5g3v1698960, Lj5g3v1699300, Lj5g3v1699320, Lj5g3v1699330, Lj5g3v1701540, Lj5g3v1722610, Lj5g3v1722660, Lj5g3v1724930, Lj5g3v1738160, Lj5g3v1749320, Lj5g3v1774580, Lj5g3v1793420, Lj5g3v1793510, Lj5g3v1796820, Lj5g3v1796890, Lj5g3v1808060, Lj5g3v1811100, Lj5g3v1811580, Lj5g3v1811600, Lj5g3v1811770,
Lj5g3v1814930, Lj5g3v1816260, Lj5g3v1817300, Lj5g3v1853250, Lj5g3v1864530, Lj5g3v1864550, Lj5g3v1866750, Lj5g3v1888370, Lj5g3v1900620, Lj5g3v1900630, Lj5g3v1913730, Lj5g3v1913740, Lj5g3v1913750, Lj5g3v1913870, Lj5g3v1913910, Lj5g3v1914050, Lj5g3v1914100, Lj5g3v1927340, Lj5g3v1949690, Lj5g3v1999030, Lj5g3v1999270, Lj5g3v2013430, Lj5g3v2013630, Lj5g3v2013820, Lj5g3v2013890,
Lj5g3v2013900, Lj5g3v2013940, Lj5g3v2027180, Lj5g3v2027250, Lj5g3v2029430, Lj5g3v2029440, Lj5g3v2029530, Lj5g3v2045030, Lj5g3v2045080, Lj5g3v2045090, Lj5g3v2045140, Lj5g3v2045240, Lj5g3v2045260, Lj5g3v2045280, Lj5g3v2045570, Lj5g3v2045700, Lj5g3v2045820, Lj5g3v2045980, Lj5g3v2046000, Lj5g3v2046040, Lj5g3v2046050, Lj5g3v2057440, Lj5g3v2058580, Lj5g3v2058590, Lj5g3v2060740,
Lj5g3v2088330, Lj5g3v2099480, Lj5g3v2099680, Lj5g3v2099720, Lj5g3v2099750, Lj5g3v2111940, Lj5g3v2111950, Lj5g3v2111980, Lj5g3v2111990, Lj5g3v2112330, Lj5g3v2112340, Lj5g3v2113380, Lj5g3v2113580, Lj5g3v2133650, Lj5g3v2133720, Lj5g3v2166030, Lj5g3v2167310, Lj5g3v2169550, Lj5g3v2179620, Lj5g3v2179690, Lj5g3v2179890, Lj5g3v2179920, Lj5g3v2179980, Lj5g3v2182420, Lj5g3v2182580,
Lj5g3v2183640, Lj5g3v2183650, Lj5g3v2183660, Lj5g3v2183720, Lj5g3v2216090, Lj5g3v2218230, Lj5g3v2220280, Lj5g3v2237550, Lj5g3v2240850, Lj5g3v2240860, Lj5g3v2240890, Lj5g3v2240900, Lj5g3v2241100, Lj5g3v2241140, Lj5g3v2241150, Lj5g3v2241260, Lj5g3v2244670, Lj5g3v2245950, Lj5g3v2258330, Lj5g3v2258390, Lj5g3v2258450, Lj5g3v2258540, Lj5g3v2258610, Lj5g3v2259650, Lj5g3v2260750,
Lj5g3v2265250, Lj5g3v2288540, Lj5g3v2288950, Lj5g3v2297790, Lj5g3v2297860, Lj5g3v2297870, Lj5g3v2298090, Lj5g3v2298240, Lj5g3v2298250, Lj5g3v2300380, Lj5g3v2302510, Lj5g3v2302540, Lj5g3v2302600, Lj5g3v2302620, Lj5g3v2302680, Lj6g3v0000060, Lj6g3v0000070, Lj6g3v0000080, Lj6g3v0003410, Lj6g3v0014540, Lj6g3v0024570, Lj6g3v0040350, Lj6g3v0056730, Lj6g3v0057840, Lj6g3v0057890,
Lj6g3v0057930, Lj6g3v0072110, Lj6g3v0085420, Lj6g3v0096470, Lj6g3v0132840, Lj6g3v0144960, Lj6g3v0156060, Lj6g3v0184470, Lj6g3v0204690, Lj6g3v0217000, Lj6g3v0217170, Lj6g3v0227340, Lj6g3v0227430, Lj6g3v0291920, Lj6g3v0350640, Lj6g3v0367990, Lj6g3v0390110, Lj6g3v0405290, Lj6g3v0409430, Lj6g3v0413690, Lj6g3v0437220, Lj6g3v0440050, Lj6g3v0450070, Lj6g3v0466660, Lj6g3v0468520,
Lj6g3v0469660, Lj6g3v0486210, Lj6g3v0497370, Lj6g3v0508400, Lj6g3v0521560, Lj6g3v0521650, Lj6g3v0521760, Lj6g3v0523820, Lj6g3v0523840, Lj6g3v0523920, Lj6g3v0524090, Lj6g3v0527270, Lj6g3v0528380, Lj6g3v0528450, Lj6g3v0528460, Lj6g3v0561850, Lj6g3v0574600, Lj6g3v0574850, Lj6g3v0574860, Lj6g3v0574990, Lj6g3v0575010, Lj6g3v0585650, Lj6g3v0585830, Lj6g3v0607180, Lj6g3v0607230,
Lj6g3v0609530, Lj6g3v0609860, Lj6g3v0609870, Lj6g3v0635240, Lj6g3v0635270, Lj6g3v0647490, Lj6g3v0647520, Lj6g3v0673180, Lj6g3v0714540, Lj6g3v0716620, Lj6g3v0727690, Lj6g3v0727740, Lj6g3v0727880, Lj6g3v0727900, Lj6g3v0727910, Lj6g3v0740000, Lj6g3v0740010, Lj6g3v0753240, Lj6g3v0753250, Lj6g3v0757860, Lj6g3v0776020, Lj6g3v0776090, Lj6g3v0777260, Lj6g3v0778630, Lj6g3v0778640,
Lj6g3v0779870, Lj6g3v0802250, Lj6g3v0803350, Lj6g3v0815740, Lj6g3v0815880, Lj6g3v0819030, Lj6g3v0819070, Lj6g3v0819080, Lj6g3v0830410, Lj6g3v0856570, Lj6g3v0857770, Lj6g3v0857780, Lj6g3v0857800, Lj6g3v0857930, Lj6g3v0857940, Lj6g3v0857950, Lj6g3v0859000, Lj6g3v0873270, Lj6g3v0896440, Lj6g3v0896520, Lj6g3v0896560, Lj6g3v0898620, Lj6g3v0898660, Lj6g3v0919900, Lj6g3v0919940,
Lj6g3v0920340, Lj6g3v0920350, Lj6g3v0920370, Lj6g3v0920380, Lj6g3v0920910, Lj6g3v0920920, Lj6g3v0922040, Lj6g3v0922170, Lj6g3v0925590, Lj6g3v0925660, Lj6g3v0925810, Lj6g3v0925890, Lj6g3v0927120, Lj6g3v0927250, Lj6g3v0927350, Lj6g3v0927380, Lj6g3v0927460, Lj6g3v0927620, Lj6g3v0927840, Lj6g3v0928860, Lj6g3v0928970, Lj6g3v0933450, Lj6g3v0933460, Lj6g3v0933500, Lj6g3v0936930,
Lj6g3v0936940, Lj6g3v0938270, Lj6g3v0959360, Lj6g3v0959400, Lj6g3v0961570, Lj6g3v0974680, Lj6g3v1008140, Lj6g3v1008160, Lj6g3v1018370, Lj6g3v1018460, Lj6g3v1028680, Lj6g3v1028720, Lj6g3v1038810, Lj6g3v1048870, Lj6g3v1048880, Lj6g3v1049070, Lj6g3v1050160, Lj6g3v1050170, Lj6g3v1052410, Lj6g3v1065730, Lj6g3v1065850, Lj6g3v1065890, Lj6g3v1066040, Lj6g3v1067110, Lj6g3v1077140,
Lj6g3v1077240, Lj6g3v1077310, Lj6g3v1077310.2, Lj6g3v1077360, Lj6g3v1077620, Lj6g3v1077980, Lj6g3v1078000, Lj6g3v1078150, Lj6g3v1078160, Lj6g3v1078170, Lj6g3v1078240, Lj6g3v1078570, Lj6g3v1078660, Lj6g3v1088830, Lj6g3v1089020, Lj6g3v1090150, Lj6g3v1092220, Lj6g3v1093290, Lj6g3v1093330, Lj6g3v1093340, Lj6g3v1093400, Lj6g3v1093410, Lj6g3v1093580, Lj6g3v1093600, Lj6g3v1093660,
Lj6g3v1093710, Lj6g3v1094860, Lj6g3v1104940, Lj6g3v1104990, Lj6g3v1116220, Lj6g3v1126240, Lj6g3v1138580, Lj6g3v1139650, Lj6g3v1162880, Lj6g3v1162930, Lj6g3v1174050, Lj6g3v1177210, Lj6g3v1177320, Lj6g3v1211840, Lj6g3v1211960, Lj6g3v1214010, Lj6g3v1239570, Lj6g3v1249670, Lj6g3v1302940, Lj6g3v1318560, Lj6g3v1329780, Lj6g3v1333070, Lj6g3v1333090, Lj6g3v1333160, Lj6g3v1333190,
Lj6g3v1356460, Lj6g3v1357540, Lj6g3v1358620, Lj6g3v1369690, Lj6g3v1372040, Lj6g3v1372070, Lj6g3v1372090, Lj6g3v1382200, Lj6g3v1382210, Lj6g3v1382230, Lj6g3v1382290, Lj6g3v1392530, Lj6g3v1415950, Lj6g3v1422180, Lj6g3v1443340, Lj6g3v1443350, Lj6g3v1443360, Lj6g3v1443470, Lj6g3v1445630, Lj6g3v1448670, Lj6g3v1463950, Lj6g3v1468240, Lj6g3v1468260, Lj6g3v1513610, Lj6g3v1513650,
Lj6g3v1513750, Lj6g3v1513780, Lj6g3v1513800, Lj6g3v1559330, Lj6g3v1559340, Lj6g3v1561410, Lj6g3v1573470, Lj6g3v1604040, Lj6g3v1618380, Lj6g3v1629470, Lj6g3v1629720, Lj6g3v1653290, Lj6g3v1676430, Lj6g3v1689490, Lj6g3v1690540, Lj6g3v1691050, Lj6g3v1691200, Lj6g3v1691320, Lj6g3v1691350, Lj6g3v1692380, Lj6g3v1692400, Lj6g3v1692520, Lj6g3v1692530, Lj6g3v1693220, Lj6g3v1693370,
Lj6g3v1693530, Lj6g3v1693540, Lj6g3v1693560, Lj6g3v1693570, Lj6g3v1693920, Lj6g3v1707240, Lj6g3v1722670, Lj6g3v1753290, Lj6g3v1753300, Lj6g3v1753390, Lj6g3v1754520, Lj6g3v1776640, Lj6g3v1786780, Lj6g3v1812040, Lj6g3v1812050, Lj6g3v1812180, Lj6g3v1823200, Lj6g3v1825290, Lj6g3v1838430, Lj6g3v1879980, Lj6g3v1880000, Lj6g3v1880020, Lj6g3v1880030, Lj6g3v1880040, Lj6g3v1880050,
Lj6g3v1898110, Lj6g3v1898140, Lj6g3v1900250, Lj6g3v1900290, Lj6g3v1904470, Lj6g3v1904540, Lj6g3v1915640, Lj6g3v1915650, Lj6g3v1915870, Lj6g3v1916010, Lj6g3v1918230, Lj6g3v1933980, Lj6g3v1934000, Lj6g3v1934030, Lj6g3v1934100, Lj6g3v1946200, Lj6g3v1965300, Lj6g3v1966340, Lj6g3v1966450, Lj6g3v1966610, Lj6g3v1966870, Lj6g3v1984560, Lj6g3v1984640, Lj6g3v1995810, Lj6g3v1995870,
Lj6g3v1996010, Lj6g3v2006050, Lj6g3v2006280, Lj6g3v2006290, Lj6g3v2006440, Lj6g3v2006990, Lj6g3v2017360, Lj6g3v2017370, Lj6g3v2017380, Lj6g3v2017500, Lj6g3v2017570, Lj6g3v2018670, Lj6g3v2019730, Lj6g3v2043190, Lj6g3v2043280, Lj6g3v2044490, Lj6g3v2044660, Lj6g3v2055760, Lj6g3v2056800, Lj6g3v2080270, Lj6g3v2082410, Lj6g3v2082420, Lj6g3v2082560, Lj6g3v2116880, Lj6g3v2156560,
Lj6g3v2158590, Lj6g3v2168660, Lj6g3v2192130, Lj6g3v2192220, Lj6g3v2192280, Lj6g3v2206940, Lj6g3v2218250, Lj6g3v2218300, Lj6g3v2218320, Lj6g3v2218380, Lj6g3v2218780, Lj6g3v2258890, Lj6g3v2259920, Lj6g3v2274300, Lj6g3v2274370, Lj6g3v2274580, Lj6g3v2274930, Lj6g3v2275180
